Organism: Vaccinium macrocarpon
Source: MapMan bin assignment (PLAZA 5.0)

Genes assigned to this bin (1):
- vmacro14128

MapMan bin: Cell cycle organisation > mitosis and meiosis > sister chromatid separation > cohesin loading > adherin-recruiting kinase (CDC7)
Identifier: 13.3.4.2.2
Parent bin: Cell cycle organisation > mitosis and meiosis > sister chromatid separation > cohesin loading
